Amino sugar and nucleotide sugar metabolism - Clostridium cochlearium
KEGG pathway ccoh00520
Organism: Clostridium cochlearium (Prokaryotes > Bacteria > Clostridia > Clostridium)
Genes are placed on KEGG's reference pathway by orthology. The organism may not use every step.
Class: Metabolism > Glycan biosynthesis and metabolism

[UDP-MurNAc biosynthesis, Fru-6P => UDP-MurNAc (module M00995, complete in this genome)]
(1) D-Fructose 6-phosphate => D-Glucosamine 6-phosphate. L-Glutamine + D-Fructose 6-phosphate <=> L-Glutamate + D-Glucosamine 6-phosphate (R00768, EC 2.6.1.16). Catalysed by glutamine---fructose-6-phosphate transaminase (isomerizing): glmS (SAMEA4530647_2237).
(2) D-Glucosamine 6-phosphate <=> alpha-D-Glucosamine 1-phosphate. alpha-D-Glucosamine 1-phosphate <=> D-Glucosamine 6-phosphate (R02060, EC 5.4.2.10). Catalysed by phosphoglucosamine mutase: glmM (SAMEA4530647_2239).
(3) alpha-D-Glucosamine 1-phosphate => N-Acetyl-alpha-D-glucosamine 1-phosphate. Acetyl-CoA + alpha-D-Glucosamine 1-phosphate <=> CoA + N-Acetyl-alpha-D-glucosamine 1-phosphate (R05332, EC 2.3.1.157). Catalysed by bifunctional UDP-N-acetylglucosamine pyrophosphorylase / glucosamine-1-phosphate N-acetyltransferase: glmU (SAMEA4530647_2385).
(4) N-Acetyl-alpha-D-glucosamine 1-phosphate => UDP-N-acetyl-alpha-D-glucosamine. UTP + N-Acetyl-alpha-D-glucosamine 1-phosphate <=> Diphosphate + UDP-N-acetyl-alpha-D-glucosamine (R00416, EC 2.7.7.23). Catalysed by bifunctional UDP-N-acetylglucosamine pyrophosphorylase / glucosamine-1-phosphate N-acetyltransferase: glmU.
(5) UDP-N-acetyl-alpha-D-glucosamine => UDP-N-acetyl-3-(1-carboxyvinyl)-D-glucosamine. Phosphoenolpyruvate + UDP-N-acetyl-alpha-D-glucosamine <=> UDP-N-acetyl-3-(1-carboxyvinyl)-D-glucosamine + Orthophosphate (R00660, EC 2.5.1.7). Catalysed by UDP-N-acetylglucosamine 1-carboxyvinyltransferase: murAA (SAMEA4530647_0171), murAB (SAMEA4530647_2403).
(6) UDP-N-acetyl-3-(1-carboxyvinyl)-D-glucosamine => UDP-N-acetylmuramate. UDP-N-acetylmuramate + NAD+ <=> UDP-N-acetyl-3-(1-carboxyvinyl)-D-glucosamine + NADH + H+ (R03191, EC 1.3.1.98). Catalysed by UDP-N-acetylmuramate dehydrogenase: murB (SAMEA4530647_2196). Alternatively: UDP-N-acetylmuramate + NADP+ <=> UDP-N-acetyl-3-(1-carboxyvinyl)-D-glucosamine + NADPH + H+ (R03192, EC 1.3.1.98). Catalysed by UDP-N-acetylmuramate dehydrogenase: murB.

[UDP-Glc biosynthesis, Glc => UDP-Glc (module M00549, complete in this genome)]
(1) alpha-D-Glucose => alpha-D-Glucose 6-phosphate. ATP + alpha-D-Glucose <=> ADP + alpha-D-Glucose 6-phosphate (R01786, EC 2.7.1.2). Catalysed by glucokinase: glcK (SAMEA4530647_0087).
(2) alpha-D-Glucose 6-phosphate <=> D-Glucose 1-phosphate. D-Glucose 1-phosphate <=> alpha-D-Glucose 6-phosphate (R00959, EC 5.4.2.2). Catalysed by phosphoglucomutase: pgcA (SAMEA4530647_0638); phosphomannomutase / phosphoglucomutase: algC (SAMEA4530647_0303).
(3) D-Glucose 1-phosphate <=> UDP-glucose. UTP + D-Glucose 1-phosphate <=> Diphosphate + UDP-glucose (R00289, EC 2.7.7.9). Catalysed by UTP--glucose-1-phosphate uridylyltransferase: gtaB (SAMEA4530647_1937).

[GDP-Man biosynthesis, Fru-6P => GDP-Man (module M01000, complete in this genome)]
(1) D-Fructose 6-phosphate <=> D-Mannose 6-phosphate. D-Mannose 6-phosphate <=> D-Fructose 6-phosphate (R00772, EC 5.3.1.8). Catalysed by mannose-6-phosphate isomerase: gmuF (SAMEA4530647_0206).
(2) D-Mannose 6-phosphate <=> D-Mannose 1-phosphate (R01818, EC 5.4.2.8). Catalysed by phosphomannomutase / phosphoglucomutase: algC.
(3) D-Mannose 1-phosphate <=> GDP-mannose. GTP + D-Mannose 1-phosphate <=> Diphosphate + GDP-mannose (R00885, EC 2.7.7.13). Catalysed by mannose-1-phosphate guanylyltransferase: rfbM (SAMEA4530647_0125).

[UDP-Gal biosynthesis, Gal => UDP-Gal (module M00554, complete in this genome)]
(1) alpha-D-Galactose => alpha-D-Galactose 1-phosphate. ATP + alpha-D-Galactose <=> ADP + alpha-D-Galactose 1-phosphate (R01092, EC 2.7.1.6). Catalysed by galactokinase: galK (SAMEA4530647_0714).
(2) alpha-D-Galactose 1-phosphate <=> UDP-alpha-D-galactose. UDP-glucose + alpha-D-Galactose 1-phosphate <=> D-Glucose 1-phosphate + UDP-alpha-D-galactose (R00955, EC 2.7.7.12). Catalysed by UDPglucose--hexose-1-phosphate uridylyltransferase: SAMEA4530647_0713.

[Further reactions]
- N-Acetylmuramic acid 6-phosphate => N-Acetylmuramate. N-Acetylmuramic acid 6-phosphate + H2O <=> N-Acetylmuramate + Orthophosphate (R11785, EC 3.1.3.105). Catalysed by N-acetyl-D-muramate 6-phosphate phosphatase: SAMEA4530647_0188.
- UDP-glucose <=> UDP-alpha-D-galactose (R00291, EC 5.1.3.2). Catalysed by UDP-glucose 4-epimerase: galE (SAMEA4530647_0716).
- D-Glucosamine 6-phosphate => D-Fructose 6-phosphate. D-Glucosamine 6-phosphate + H2O <=> D-Fructose 6-phosphate + Ammonia (R00765, EC 3.5.99.6). Catalysed by glucosamine-6-phosphate deaminase: nagB (SAMEA4530647_2333).
- UDP-N-acetyl-alpha-D-glucosamine <=> UDP-N-acetyl-D-mannosamine (R00420, EC 5.1.3.14). Catalysed by UDP-N-acetylglucosamine 2-epimerase (non-hydrolysing): mnaA (SAMEA4530647_0168).
- Chitobiose => N-Acetyl-D-glucosamine. Chitobiose + H2O <=> 2 N-Acetyl-D-glucosamine (R00022, EC 3.2.1.52). Catalysed by beta-N-acetylhexosaminidase: ybbD (SAMEA4530647_1876).
- alpha-D-Glucose 6-phosphate <=> beta-D-Fructose 6-phosphate (R02740, EC 5.3.1.9). Catalysed by glucose-6-phosphate isomerase: pgi (SAMEA4530647_2093).
- alpha-D-Glucose 6-phosphate <=> D-Fructose 6-phosphate (R13199, EC 5.3.1.9). Catalysed by glucose-6-phosphate isomerase: pgi.
- D-Glucose => alpha-D-Glucose 6-phosphate. Protein N(pi)-phospho-L-histidine + D-Glucose <=> Protein histidine + alpha-D-Glucose 6-phosphate (R02738, EC 2.7.1.199). Catalysed by glucose PTS system EIICBA or EIICB component: ptsG (SAMEA4530647_0135).

[Other genes on the map]
- algD (SAMEA4530647_1934): UDP-glucose 6-dehydrogenase [K13015; EC 1.1.1.136]
- ycjS (SAMEA4530647_1933): lipopolysaccharide biosynthesis protein [K13020; EC 1.1.1.335]
- arnB (SAMEA4530647_1407): pleiotropic regulatory protein [K13017; EC 2.6.1.98]
- capD_1 (SAMEA4530647_1494): UDP-4-dehydro-6-deoxy-2-acetamido-D-glucose 4-reductase [K15894; EC 4.2.1.115]
- spsE (SAMEA4530647_1491): sialic acid synthase [K15898; EC 2.5.1.97]

[Modules complete in this genome]
- UDP-Glc biosynthesis, Glc => UDP-Glc (M00549)
- UDP-Gal biosynthesis, Gal => UDP-Gal (M00554)
- UDP-GlcNAc biosynthesis, prokaryotes, Fru-6P => UDP-GlcNAc (M00909)
- UDP-MurNAc biosynthesis, Fru-6P => UDP-MurNAc (M00995)
- GDP-Man biosynthesis, Fru-6P => GDP-Man (M01000)
